Protein biosynthesis > organelle machinery > mitochondrial ribosome > small ribosomal subunit proteome > component mtRPS11
Allium sativum, MapMan bin assignment (PLAZA 5.0)

Identifier: 17.7.1.2.9
Parent bin: Protein biosynthesis > organelle machinery > mitochondrial ribosome > small ribosomal subunit proteome

Genes assigned to this bin (2):
- Asa4G03594
- Asa7G04314
